Protoheme biosynthesis in Muriicola soli

Class: Porphyrin-containing compound metabolism. Proteins placed by automatic annotation (unreviewed entries).

Sub-pathway: protoheme from protoporphyrin-IX
Step 1 of 1: protoporphyrin ferrochelatase (EC 4.98.1.1); coproporphyrin ferrochelatase (EC 4.99.1.9). Genes: hemH (EQY75_13705, A0A411ECK2)
  heme b + 2 H(+) = protoporphyrin IX + Fe(2+) [RHEA:22584]
  Fe-coproporphyrin III + 2 H(+) = coproporphyrin III + Fe(2+) [RHEA:49572]
